A KEGG organism pathway
Organism: Mirounga angustirostris (Northern elephant seal) (Eukaryotes > Animals > Mammals > Carnivora)
Derived from the reference map by orthology, which does not show that the pathway is active here.
Only part of this genome's gene assignments is listed here.

## Reactions
* Capecitabine (JAN/USP/INN) => 5'-Deoxy-5-fluorocytidine. Capecitabine + H2O <=> 5'-Deoxy-5-fluorocytidine + 1-Pentanol + CO2 (R08220, EC 3.1.1.1). Catalysed by carboxylesterase 1: CES1 (123855456); carboxylesterase 2: CES2 (123855379).
* 5'-Deoxy-5-fluorocytidine => Doxifluridine (JP19/INN). 5'-Deoxy-5-fluorocytidine + H2O <=> 5'-Deoxy-5-fluorouridine + Ammonia (R08221, EC 3.5.4.5). Catalysed by cytidine deaminase: CDA (123860005).
* Fluorouracil (JP19/USP/INN) => 5,6-Dihydro-5-fluorouracil. 5-FU + NADPH + H+ <=> 5,6-Dihydro-5-fluorouracil + NADP+ (R08226, EC 1.3.1.2). Catalysed by dihydropyrimidine dehydrogenase (NADP+): DPYD (123859354).
* alpha-Fluoro-beta-ureidopropionic acid => alpha-Fluoro-beta-alanine. alpha-Fluoro-beta-ureidopropionic acid + H2O <=> alpha-Fluoro-beta-alanine + CO2 + Ammonia (R08228, EC 3.5.1.6). Catalysed by beta-ureidopropionase: UPB1 (123852872).
* Fluorouracil (JP19/USP/INN) <=> 5-Fluorouridine. 5-FU + alpha-D-Ribose 1-phosphate <=> 5-Fluorouridine + Orthophosphate (R08229, EC 2.4.2.3). Catalysed by uridine phosphorylase: UPP1 (123835752), UPP2 (123839123).
* 5-Fluorouridine => 5-Fluorouridine monophosphate. 5-Fluorouridine + ATP <=> 5-Fluorouridine monophosphate + ADP (R08232, EC 2.7.1.48). Catalysed by uridine kinase: UCK2 (123845910), UCK1 (123850096), UCKL1 (123851998).
* 5-Fluorouridine monophosphate => 5-Fluorouridine diphosphate. ATP + 5-Fluorouridine monophosphate <=> ADP + 5-Fluorouridine diphosphate (R11891, EC 2.7.4.14). Catalysed by UMP-CMP kinase: CMPK1 (123859637).
* 5-Fluorouridine diphosphate => 5-Fluorodeoxyuridine diphosphate. 5-Fluorodeoxyuridine diphosphate + Thioredoxin disulfide + H2O <=> 5-Fluorouridine diphosphate + Thioredoxin (R11893, EC 1.17.4.1). Catalysed by ribonucleoside-diphosphate reductase subunit M1: RRM1 (123857450); ribonucleoside-diphosphate reductase subunit M2: RRM2 (123850819), 123857294, RRM2B (123858831).
* 5-Fluorodeoxyuridine diphosphate => 5-Fluorodeoxyuridine triphosphate. ATP + 5-Fluorodeoxyuridine diphosphate <=> ADP + 5-Fluorodeoxyuridine triphosphate (R11895, EC 2.7.4.6). Catalysed by nucleoside-diphosphate kinase: NME7 (123846261).
* 5-Fluorodeoxyuridine triphosphate => 5-Fluorodeoxyuridine monophosphate. 5-Fluorodeoxyuridine triphosphate + H2O <=> 5-Fluorodeoxyuridine monophosphate + Diphosphate (R11896, EC 3.6.1.23). Catalysed by dUTP diphosphatase: DUT (123861245).
* 5-Fluorodeoxyuridine monophosphate => 5-Fluorodeoxyuridine diphosphate. ATP + 5-Fluorodeoxyuridine monophosphate <=> ADP + 5-Fluorodeoxyuridine diphosphate (R11892, EC 2.7.4.14). Catalysed by UMP-CMP kinase: CMPK1.
* 5-Fluorouridine diphosphate => 5-Fluorouridine triphosphate. ATP + 5-Fluorouridine diphosphate <=> ADP + 5-Fluorouridine triphosphate (R11894, EC 2.7.4.6). Catalysed by nucleoside-diphosphate kinase: NME7.
* Floxuridine (USP/INN) => 5-Fluorodeoxyuridine monophosphate. 5-Fluorodeoxyuridine + ATP <=> 5-Fluorodeoxyuridine monophosphate + ADP (R08233, EC 2.7.1.21). Catalysed by thymidine kinase: TK1 (123853714), TK2 (123855394).
* Fluorouracil (JP19/USP/INN) => 5-Fluorouridine monophosphate. 5-FU + 5-Phospho-alpha-D-ribose 1-diphosphate <=> 5-Fluorouridine monophosphate + Diphosphate (R08231, EC 2.4.2.10). Catalysed by uridine monophosphate synthetase: UMPS (123863461).
* Mercaptopurine (INN) => 6-Thiourate. 6-Mercaptopurine + 2 H2O + 2 Oxygen <=> 6-Thiourate + 2 Hydrogen peroxide (R08235, EC 1.17.3.2). Catalysed by xanthine dehydrogenase/oxidase: XDH (123840773).
* Mercaptopurine (INN) => 6-Methylmercaptopurine. 6-Mercaptopurine + S-Adenosyl-L-methionine <=> 6-Methylmercaptopurine + S-Adenosyl-L-homocysteine (R08236, EC 2.1.1.67). Catalysed by thiopurine S-methyltransferase: TPMT (123837421).
* 6-Thioinosine-5'-monophosphate => 6-Methylthiopurine 5'-monophosphate ribonucleotide. 6-Thioinosine-5'-monophosphate + S-Adenosyl-L-methionine <=> 6-Methylthiopurine 5'-monophosphate ribonucleotide + S-Adenosyl-L-homocysteine (R08239, EC 2.1.1.67). Catalysed by thiopurine S-methyltransferase: TPMT.
* 6-Thioxanthine 5'-monophosphate => 6-Thioguanosine monophosphate. 6-Thioxanthine 5'-monophosphate + ATP + L-Glutamine + H2O <=> 6-Thioguanosine monophosphate + AMP + Diphosphate + L-Glutamate (R08244, EC 6.3.5.2). Catalysed by GMP synthase (glutamine-hydrolysing): GMPS (123863687).
* 6-Thioguanosine monophosphate => 6-Methylthioguanosine monophosphate. 6-Thioguanosine monophosphate + S-Adenosyl-L-methionine <=> 6-Methylthioguanosine monophosphate + S-Adenosyl-L-homocysteine (R08246, EC 2.1.1.67). Catalysed by thiopurine S-methyltransferase: TPMT.
* 6-Mercaptopurine ribonucleoside triphosphate => 6-Thioinosine-5'-monophosphate. 6-Mercaptopurine ribonucleoside triphosphate + H2O <=> 6-Thioinosine-5'-monophosphate + Diphosphate (R08243, EC 3.6.1.66). Catalysed by XTP/dITP diphosphohydrolase: ITPA (123851611).
* Isoniazid (JP19/USP/INN) => N-Acetylisoniazid. Acetyl-CoA + Isoniazid <=> CoA + N-Acetylisoniazid (R08248, EC 2.3.1.5). Catalysed by arylamine N-acetyltransferase: 123847999.
* N-Acetylisoniazid => Isonicotinic acid + Acetylhydrazine. N-Acetylisoniazid + H2O <=> Acetylhydrazine + Isonicotinic acid (R08249, EC 3.1.1.1). Catalysed by carboxylesterase 1: CES1.
* Acetylhydrazine => N,N'-Diacetylhydrazine. Acetyl-CoA + Acetylhydrazine <=> CoA + N,N'-Diacetylhydrazine (R08250, EC 2.3.1.5). Catalysed by arylamine N-acetyltransferase: 123847999.
* Hydrazine => Acetylhydrazine. Acetyl-CoA + Hydrazine <=> CoA + Acetylhydrazine (R11902, EC 2.3.1.5). Catalysed by arylamine N-acetyltransferase: 123847999.
* Acetylhydrazine => Hepatotoxins. Acetylhydrazine + NADPH + H+ + Oxygen <=> Hepatotoxins + NADP+ + H2O (R11904, EC 1.14.14.-). Catalysed by cytochrome P450 family 2 subfamily E1: 123841958.
* Isoniazid (JP19/USP/INN) => Hydrazine + Isonicotinic acid. Isoniazid + H2O <=> Isonicotinic acid + Hydrazine (R08251, EC 3.1.1.1). Catalysed by carboxylesterase 1: CES1.
* Irinotecan (INN) => SN-38. Irinotecan + H2O <=> SN-38 + 1,4'-Bipiperidine-1'-carboxylic acid (R08255, EC 3.1.1.1). Catalysed by carboxylesterase 1: CES1; carboxylesterase 2: CES2.
* SN-38 => SN38 glucuronide. SN-38 + UDP-glucuronate <=> SN38 glucuronide + UDP (R08259, EC 2.4.1.17). Catalysed by glucuronosyltransferase: 123838279, 123841370, 123847624.
* SN38 glucuronide => SN-38. SN38 glucuronide + H2O <=> SN-38 + D-Glucuronate (R08260, EC 3.2.1.31). Catalysed by beta-glucuronidase: GUSB (123844696).
* NPC => SN-38. NPC + H2O <=> SN-38 + 4-Amino-1-piperidinecarboxylic acid (R08258, EC 3.1.1.1). Catalysed by carboxylesterase 1: CES1; carboxylesterase 2: CES2.

Name of this pathway: Drug metabolism - other enzymes - Mirounga angustirostris (Northern elephant seal)
KEGG pathway mano00983
Class: Metabolism > Xenobiotics biodegradation and metabolism
